One subsystem of Path2Models BMID000000140652, a genome-scale metabolic model of Dickeya zeae (strain Ech1591): 3 reactions and 8 genes.
The model assigns no subsystems; reactions are grouped by the KEGG pathway of their KEGG reaction, so a group may be only a fragment of its pathway. Arrows are two-way because the pipeline did not curate directions.

- chorismate(2-) <=> isochorismate(2-) in the intracellular. chorismate hydroxymutase (EC 5.4.4.2, 5.4.99.6), encoded by DD1591_RS06620 [Dd1591_1318] or menF [Dd1591_3015] or MetaCyc_GJ85_1362_MONOMER or MetaCyc_GJ85_3082_MONOMER.
- H2O + isochorismate(2-) <=> 2,3-dihydroxy-2,3-dihydrobenzoate + pyruvate in the intracellular. Isochorismate pyruvate-hydrolase (EC 3.3.2.1), encoded by DD1591_RS06610 [Dd1591_1316] or MetaCyc_GJ85_1360_MONOMER.
- H(+) + NADH(2-) + 2,3-dihydroxybenzoate <=> 2,3-dihydroxy-2,3-dihydrobenzoate + NAD(+) in the intracellular. 2,3-dihydro-2,3-dihydroxybenzoate:NAD+ oxidoreductase (EC 1.3.1.28), encoded by dhbA [Dd1591_1315] or MetaCyc_GJ85_1359_MONOMER.

Genes: DD1591_RS06620, menF, MetaCyc_GJ85_1362_MONOMER, MetaCyc_GJ85_3082_MONOMER, dhbA, MetaCyc_GJ85_1359_MONOMER, DD1591_RS06610, MetaCyc_GJ85_1360_MONOMER

Subsystem: Biosynthesis of siderophore group nonribosomal peptides